Organism: Soboliphyme baturini. Proteins placed by automatic annotation (unreviewed entries).

Sub-pathway: NAD(+) from deamido-NAD(+) (L-Gln route)
Step 1 of 1: NAD(+) synthase (glutamine-hydrolyzing) (EC 6.3.5.1). Genes: SBAD_LOCUS1557 (A0A183ID63)
  deamido-NAD(+) + L-glutamine + ATP + H2O = L-glutamate + AMP + diphosphate + NAD(+) + H(+) [RHEA:24384]

Sub-pathway: nicotinamide D-ribonucleotide from 5-phospho-alpha-D-ribose 1-diphosphate and nicotinamide
Step 1 of 1: nicotinamide phosphoribosyltransferase (EC 2.4.2.12). Genes: SBAD_LOCUS12382 (A0A183J934)
  beta-nicotinamide D-ribonucleotide + diphosphate = 5-phospho-alpha-D-ribose 1-diphosphate + nicotinamide + H(+) [RHEA:16149]

Sub-pathway: nicotinate D-ribonucleotide from nicotinate
Step 1 of 1: nicotinate phosphoribosyltransferase (EC 6.3.4.21). Genes: SBAD_LOCUS7902 (A0A183IWA4)
  5-phospho-alpha-D-ribose 1-diphosphate + nicotinate + ATP + H2O = nicotinate beta-D-ribonucleotide + ADP + phosphate + diphosphate [RHEA:36163]

Pathway: NAD(+) biosynthesis (cofactor biosynthesis) in Soboliphyme baturini.
